A KEGG organism pathway
Organism: Candidatus Mycobacterium methanotrophicum (Prokaryotes > Bacteria > Actinomycetota > Mycobacterium)
Derived from the reference map by orthology, which does not show that the pathway is active here.
Only part of this genome's gene assignments is listed here.

[Reactions]
* (2E)-5-Methylhexa-2,4-dienoyl-CoA => 3-Hydroxy-5-methylhex-4-enoyl-CoA. (2E)-5-Methylhexa-2,4-dienoyl-CoA + H2O <=> 3-Hydroxy-5-methylhex-4-enoyl-CoA (R08093, EC 4.2.1.17). Catalysed by enoyl-CoA hydratase: M5I08_20710; 3-hydroxyacyl-CoA dehydrogenase / enoyl-CoA hydratase / 3-hydroxybutyryl-CoA epimerase: M5I08_02080.
* 3-Hydroxy-5-methylhex-4-enoyl-CoA => 5-Methyl-3-oxo-4-hexenoyl-CoA. 3-Hydroxy-5-methylhex-4-enoyl-CoA + NAD+ <=> 5-Methyl-3-oxo-4-hexenoyl-CoA + NADH + H+ (R08094, EC 1.1.1.35). Catalysed by 3-hydroxyacyl-CoA dehydrogenase / enoyl-CoA hydratase / 3-hydroxybutyryl-CoA epimerase: M5I08_02080.
* cis-2-Methyl-5-isopropylhexa-2,5-dienoyl-CoA => 3-Hydroxy-2,6-dimethyl-5-methylene-heptanoyl-CoA. cis-2-Methyl-5-isopropylhexa-2,5-dienoyl-CoA + H2O <=> 3-Hydroxy-2,6-dimethyl-5-methylene-heptanoyl-CoA (R06411, EC 4.2.1.17). Catalysed by enoyl-CoA hydratase: M5I08_20710; 3-hydroxyacyl-CoA dehydrogenase / enoyl-CoA hydratase / 3-hydroxybutyryl-CoA epimerase: M5I08_02080.
* trans-2-Methyl-5-isopropylhexa-2,5-dienoyl-CoA => 3-Hydroxy-2,6-dimethyl-5-methylene-heptanoyl-CoA. trans-2-Methyl-5-isopropylhexa-2,5-dienoyl-CoA + H2O <=> 3-Hydroxy-2,6-dimethyl-5-methylene-heptanoyl-CoA (R06412, EC 4.2.1.17). Catalysed by enoyl-CoA hydratase: M5I08_20710; 3-hydroxyacyl-CoA dehydrogenase / enoyl-CoA hydratase / 3-hydroxybutyryl-CoA epimerase: M5I08_02080.

This pathway is Pinene, camphor and geraniol degradation - Candidatus Mycobacterium methanotrophicum.
KEGG pathway mmeh00907
Class: Metabolism > Metabolism of terpenoids and polyketides
